Gut microbiome atlas model msp_0724: Nitrotoluene degradation
Organism: unclassified Sutterellaceae (metagenomic species pangenome msp_0724)
3 reactions.
The model file names no subsystems; reactions are grouped by the subsystem or pathway that their identifiers have in BiGG, VMH, KEGG or MetaCyc, so a group may be only a fragment of its pathway.

1. rxn07804, EC 1.-.-.-
   2 NADPH + 2 H+ + Trinitrotoluene → H2O + 2 NADP + 4-Hydroxylamino-2,6-dinitrotoluene  (cytosol)

2. rxn07807, EC 1.-.-.-
   2 NADH + 2 H+ + Trinitrotoluene → H2O + 2 NAD + 4-Hydroxylamino-2,6-dinitrotoluene  (cytosol)

3. rxn07832, EC 1.-.-.-
   2 NADH + 2 H+ + Trinitrotoluene ⇌ H2O + 2 NAD + 2-Hydroxylamino-4,6-dinitrotoluene  (cytosol)